Pathway: Biosynthesis of unsaturated fatty acids - Roseimicrobium sp. ORNL1
KEGG pathway roo01040
Organism: Roseimicrobium sp. ORNL1 (Prokaryotes > Bacteria > Verrucomicrobiota > Roseimicrobium)
Genes are placed on KEGG's reference pathway by orthology. The organism may not use every step.
Class: Metabolism > Lipid metabolism

Reactions:
- Palmitoyl-CoA => Hexadecanoic acid. Palmitoyl-CoA + H2O <=> CoA + Hexadecanoic acid (R01274, EC 3.1.2.2, 3.1.2.-). Catalysed by acyl-CoA thioesterase I: G5S37_22505, G5S37_31555, G5S37_20730.
- Stearoyl-CoA => Oleoyl-CoA. Stearoyl-CoA + 2 Ferrocytochrome b5 + Oxygen + 2 H+ <=> Oleoyl-CoA + 2 Ferricytochrome b5 + 2 H2O (R02222, EC 1.14.19.1). Catalysed by stearoyl-CoA desaturase (Delta-9 desaturase): G5S37_27435.
- Palmitoyl-CoA => Palmitoleoyl-CoA. Palmitoyl-CoA + 2 Ferrocytochrome b5 + Oxygen + 2 H+ <=> Palmitoleoyl-CoA + 2 Ferricytochrome b5 + 2 H2O (R12173, EC 1.14.19.1). Catalysed by stearoyl-CoA desaturase (Delta-9 desaturase): G5S37_27435.
